# Apoptosis - multiple species - Oryctolagus cuniculus (rabbit)
KEGG pathway ocu04215
Organism: Oryctolagus cuniculus (rabbit) (Eukaryotes > Animals > Mammals > Lagomorpha)
Projected from a reference pathway through KEGG orthologs, so not all of it need apply to this organism.
Class: Cellular Processes > Cell growth and death

Apoptosis is an evolutionarily conserved process used by multicellular organisms to developmentally regulate cell number or to eliminate cells that are potentially detrimental to the organism. The major players are caspases, caspase inhibitors, members of the Bcl-2 family of pro- and anti-apoptotic proteins and adaptors of the Ced-4/APAF-1 type. Mammals, by comparison with Caenorhabditis and Drosophila, exhibit highly complex extrinsic and intrinsic pathways for apoptosis induction. However, recent analyses of whole genome sequences from cnidarians (e.g. Hydra) suggest that the caspase and Bcl-2 families were already highly complex in cnidarians and that Caenorhabditis and Drosophila lost many of the genes involved in apoptosis.

[Interactions and regulation (reference wiring, genes placed by orthology)]
BID group (BID, BCL2L11, BBC3, 103349392 [PMAIP1]) inhibits BCL2/BCL2L1.
BCL2/BCL2L1 inhibits BAX and BAK1.
DIABLO inhibits BIRC2 group (BIRC2, BIRC3, XIAP, BIRC5, 100345253 [XIAP]).
BIRC2 group inhibits CASP9, CASP7 and CASP3.
CASP9 activates CASP7 and CASP3.
HTRA2 inhibits BIRC2 group.
SEPTIN4 inhibits BIRC2 group.
CYCS group (CYCS, 100341050 [CYC], 100341515 [CYC], 100351037 [CYC], 100353673 [CYC], 100354468 [CYC], 100354724 [CYC], 100355084 [CYC], 100357329 [CYC], 100357840 [CYC], 103347723 [CYC], 108175836 [CYC], 108177422 [CYC], 108178730 [CYC], 127483320 [CYC]) activates APAF1.
APAF1 activates CASP9.
CASP8 activates CASP7.
MAPK10/MAPK9/MAPK8 indirectly activates APAF1.
BIRC7 inhibits CASP7.
BCL2L1 inhibits BAK1.

[Genes]
CASP3 (100008840): caspase 3 [K02187; EC 3.4.22.56]
BCL2L1 (100008875): BCL2 like 1 [K04570]
CASP7 (100101591): caspase 7 [K04397; EC 3.4.22.60]
CASP9 (100101592): caspase 9 [K04399; EC 3.4.22.62]
XIAP (100328700): X-linked inhibitor of apoptosis [K04725; EC 2.3.2.27]
MAPK10 (100337999): mitogen-activated protein kinase 10 [K04440; EC 2.7.11.24]
BIRC2 (100338118): baculoviral IAP repeat containing 2 [K16060]
HTRA2 (100338967): serine protease HTRA2, mitochondrial isoform X1 [K08669; EC 3.4.21.108]
BIRC7 (100339627): baculoviral IAP repeat containing 7 [K16061]
BIRC3 (100340120): baculoviral IAP repeat containing 3 [K16060]
100341050: cytochrome c-like [K08738]
CYCS (100341175): cytochrome c [K08738]
100341515: cytochrome c-like [K08738]
BAK1 (100342046): BCL2 antagonist/killer 1 [K14021]
BOK (100342261): Bcl-2-related ovarian killer protein [K02561]
BIRC6 (100342432): baculoviral IAP repeat containing 6 [K10586; EC 2.3.2.23]
MAPK9 (100342664): mitogen-activated protein kinase 9 [K04440; EC 2.7.11.24]
100344446: LOW QUALITY PROTEIN: beclin-1-like [K08334]
DIABLO (100344529): diablo IAP-binding mitochondrial protein isoform X1 [K10522]
100345253: E3 ubiquitin-protein ligase XIAP-like [K04725; EC 2.3.2.27]
BCL2L11 (100345483): BCL2 like 11 [K16341]
TNFRSF1A (100346106): TNF receptor superfamily member 1A [K03158]
MAPK8 (100346929): mitogen-activated protein kinase 8 [K04440; EC 2.7.11.24]
CASP8 (100348477): caspase 8 [K04398; EC 3.4.22.61]
NGFR (100349095): nerve growth factor receptor [K02583]
100351037: cytochrome c-like [K08738]
BECN1 (100352353): beclin 1 [K08334]
100353673: cytochrome c [K08738]
SEPTIN4 (100354312): septin-4 isoform X1 [K16943]
100354468: cytochrome c-like [K08738]
BECN2 (100354712): beclin 2 [K08334]
100354724: cytochrome c-like [K08738]
100355084: cytochrome c [K08738]
BAX (100355675): BCL2 associated X, apoptosis regulator [K02159]
BID (100355991): BH3 interacting domain death agonist [K04726]
100357329: cytochrome c [K08738]
BBC3 (100357703): BCL2 binding component 3 [K10132]
100357840: cytochrome c-like [K08738]
BIRC5 (103346801): baculoviral IAP repeat containing 5 [K08731]
103347723: cytochrome c-like [K08738]
APAF1 (103348383): apoptotic protease-activating factor [K02084]
103349392: phorbol-12-myristate-13-acetate-induced protein 1 [K10131]
BCL2 (103349397): BCL2, apoptosis regulator [K02161]
108175836: cytochrome c [K08738]
108177422: cytochrome c-like [K08738]
108178730: cytochrome c-like [K08738]
127483320: cytochrome c [K08738]

[Related pathways]
Apoptosis

[References]
Fuchs Y and Steller H. Live to die another way: modes of programmed cell death and the signals emanating from dying cells. Nat Rev Mol Cell Biol 16:329-44 (2015) doi:10.1038/nrm3999
Kumar S and Cakouros D. Transcriptional control of the core cell-death machinery. Trends Biochem Sci 29:193-9 (2004) doi:10.1016/j.tibs.2004.02.001
Bergmann A and Steller H. Apoptosis, stem cells, and tissue regeneration. Sci Signal 3:re8 (2010) doi:10.1126/scisignal.3145re8
Zmasek CM and Godzik A. Evolution of the animal apoptosis network. Cold Spring Harb Perspect Biol 5:a008649 (2013) doi:10.1101/cshperspect.a008649
Twomey C and McCarthy JV. Pathways of apoptosis and importance in development. J Cell Mol Med 9:345-59 (2005) doi:10.1111/j.1582-4934.2005.tb00360.x
Nicholson DW. Caspase structure, proteolytic substrates, and function during apoptotic cell death. Cell Death Differ 6:1028-42 (1999) doi:10.1038/sj.cdd.4400598
Wang C and Youle RJ. The role of mitochondria in apoptosis*. Annu Rev Genet 43:95-118 (2009) doi:10.1146/annurev-genet-102108-134850
Choi D and Woo M. Executioners of apoptosis in pancreatic {beta}-cells: not just for cell death. Am J Physiol Endocrinol Metab 298:E735-41 (2010) doi:10.1152/ajpendo.00696.2009
Joza N et al. Genetic analysis of the mammalian cell death machinery. Trends Genet 18:142-9 (2002) doi:10.1016/S0168-9525(01)02618-X
Yan N et al. Molecular mechanisms of DrICE inhibition by DIAP1 and removal of inhibition by Reaper, Hid and Grim. Nat Struct Mol Biol 11:420-8 (2004) doi:10.1038/nsmb764
Reiter S et al. Hydra, a versatile model to study the homeostatic and developmental functions of cell death. Int J Dev Biol 56:593-604 (2012) doi:10.1387/ijdb.123499sr
Lasi M et al. The molecular cell death machinery in the simple cnidarian Hydra includes an expanded caspase family and pro- and anti-apoptotic Bcl-2 proteins. Cell Res 20:812-25 (2010) doi:10.1038/cr.2010.66
Lasi M et al. Apoptosis in pre-Bilaterians: Hydra as a model. Apoptosis 15:269-78 (2010) doi:10.1007/s10495-009-0442-7
Romero A et al. The complexity of apoptotic cell death in mollusks: An update. Fish Shellfish Immunol 46:79-87 (2015) doi:10.1016/j.fsi.2015.03.038
Potts MB and Cameron S. Cell lineage and cell death: Caenorhabditis elegans and cancer research. Nat Rev Cancer 11:50-8 (2011) doi:10.1038/nrc2984
Lee EF et al. Apoptosis in schistosomes: toward novel targets for the treatment of schistosomiasis. Trends Parasitol 30:75-84 (2014) doi:10.1016/j.pt.2013.12.005
